Pathway: Glycolysis / Gluconeogenesis - Pseudonocardia broussonetiae
KEGG pathway pbro00010
Organism: Pseudonocardia broussonetiae (Prokaryotes > Bacteria > Actinomycetota > Pseudonocardia)
Genes are placed on KEGG's reference pathway by orthology. The organism may not use every step.
Class: Metabolism > Carbohydrate metabolism

Glycolysis is the process of converting glucose into pyruvate and generating small amounts of ATP (energy) and NADH (reducing power). It is a central pathway that produces important precursor metabolites: six-carbon compounds of glucose-6P and fructose-6P and three-carbon compounds of glycerone-P, glyceraldehyde-3P, glycerate-3P, phosphoenolpyruvate, and pyruvate. Acetyl-CoA, another important precursor metabolite, is produced by oxidative decarboxylation of pyruvate. When the enzyme genes of this pathway are examined in completely sequenced genomes, the reaction steps of three-carbon compounds from glycerone-P to pyruvate form a conserved core module, which is found in almost all organisms and which sometimes contains operon structures in bacterial genomes. Gluconeogenesis is a synthesis pathway of glucose from noncarbohydrate precursors. It is essentially a reversal of glycolysis with minor variations of alternative paths.

## Glycolysis (Embden-Meyerhof pathway), glucose => pyruvate (module M00001, complete in this genome)
(1) alpha-D-Glucose => alpha-D-Glucose 6-phosphate. ATP + alpha-D-Glucose <=> ADP + alpha-D-Glucose 6-phosphate (R01786, EC 2.7.1.2). Catalysed by glucokinase: HOP40_30535, HOP40_33500. Alternatively: Polyphosphate + alpha-D-Glucose <=> Polyphosphate + alpha-D-Glucose 6-phosphate (R02189, EC 2.7.1.63). Catalysed by polyphosphate glucokinase: HOP40_19045.
(2) alpha-D-Glucose 6-phosphate <=> D-Fructose 6-phosphate (R13199, EC 5.3.1.9). Catalysed by glucose-6-phosphate isomerase: pgi (HOP40_19040), HOP40_24235.
(3) D-Fructose 6-phosphate => D-Fructose 1,6-bisphosphate. ATP + D-Fructose 6-phosphate <=> ADP + D-Fructose 1,6-bisphosphate (R00756, EC 2.7.1.11). Catalysed by 6-phosphofructokinase 1: HOP40_01425; ATP-dependent phosphofructokinase / diphosphate-dependent phosphofructokinase: HOP40_14020.
(4) D-Fructose 1,6-bisphosphate <=> Glycerone phosphate + D-Glyceraldehyde 3-phosphate (R01068, EC 4.1.2.13). Catalysed by fructose-bisphosphate aldolase, class II: fbaA (HOP40_08935).
(5) Glycerone phosphate <=> D-Glyceraldehyde 3-phosphate. D-Glyceraldehyde 3-phosphate <=> Glycerone phosphate (R01015, EC 5.3.1.1). Catalysed by triosephosphate isomerase (TIM): HOP40_24160.
(6) D-Glyceraldehyde 3-phosphate <=> 3-Phospho-D-glyceroyl phosphate. D-Glyceraldehyde 3-phosphate + Orthophosphate + NAD+ <=> 3-Phospho-D-glyceroyl phosphate + NADH + H+ (R01061, EC 1.2.1.12). Catalysed by glyceraldehyde 3-phosphate dehydrogenase (phosphorylating): gap (HOP40_24150).
(7) 3-Phospho-D-glyceroyl phosphate <=> 3-Phospho-D-glycerate. ATP + 3-Phospho-D-glycerate <=> ADP + 3-Phospho-D-glyceroyl phosphate (R01512, EC 2.7.2.3). Catalysed by phosphoglycerate kinase: HOP40_24155.
(8) 3-Phospho-D-glycerate <=> 2-Phospho-D-glycerate. 2-Phospho-D-glycerate <=> 3-Phospho-D-glycerate (R01518, EC 5.4.2.11). Catalysed by 2,3-bisphosphoglycerate-dependent phosphoglycerate mutase: HOP40_11150, HOP40_18100; 2,3-bisphosphoglycerate-dependent phosphoglycerate mutase: HOP40_29955.
(9) 2-Phospho-D-glycerate <=> Phosphoenolpyruvate. 2-Phospho-D-glycerate <=> Phosphoenolpyruvate + H2O (R00658, EC 4.2.1.11). Catalysed by enolase 1/2/3: eno (HOP40_03710).
(10) Phosphoenolpyruvate => Pyruvate. ATP + Pyruvate <=> ADP + Phosphoenolpyruvate (R00200, EC 2.7.1.40). Catalysed by pyruvate kinase: pyk (HOP40_30080).

## Gluconeogenesis, oxaloacetate => fructose-6P (module M00003, complete in this genome)
(1) Oxaloacetate => Phosphoenolpyruvate. GTP + Oxaloacetate <=> GDP + Phosphoenolpyruvate + CO2 (R00431, EC 4.1.1.32). Catalysed by phosphoenolpyruvate carboxykinase (GTP): HOP40_09380. Alternatively: ITP + Oxaloacetate <=> IDP + Phosphoenolpyruvate + CO2 (R00726, EC 4.1.1.32). Catalysed by phosphoenolpyruvate carboxykinase (GTP): HOP40_09380.
(2) Phosphoenolpyruvate <=> 2-Phospho-D-glycerate. Reaction R00658 (eno), as in step 9 of module M00001.
(3) 2-Phospho-D-glycerate <=> 3-Phospho-D-glycerate. Reaction R01518 (HOP40_11150, HOP40_18100, HOP40_29955), as in step 8 of module M00001.
(4) 3-Phospho-D-glycerate <=> 3-Phospho-D-glyceroyl phosphate. Reaction R01512 (HOP40_24155), as in step 7 of module M00001.
(5) 3-Phospho-D-glyceroyl phosphate <=> D-Glyceraldehyde 3-phosphate. Reaction R01061 (gap), as in step 6 of module M00001.
(6) D-Glyceraldehyde 3-phosphate <=> Glycerone phosphate. Reaction R01015 (HOP40_24160), as in step 5 of module M00001.
(7) Glycerone phosphate + D-Glyceraldehyde 3-phosphate <=> D-Fructose 1,6-bisphosphate. Reaction R01068 (fbaA), as in step 4 of module M00001.
(8) D-Fructose 1,6-bisphosphate => D-Fructose 6-phosphate. D-Fructose 1,6-bisphosphate + H2O <=> D-Fructose 6-phosphate + Orthophosphate (R00762, EC 3.1.3.11). Catalysed by fructose-1,6-bisphosphatase II: glpX (HOP40_03425).

## Pyruvate oxidation, pyruvate => acetyl-CoA (module M00307, complete in this genome)
(1) Pyruvate + Thiamin diphosphate => 2-(alpha-Hydroxyethyl)thiamine diphosphate. Pyruvate + Thiamin diphosphate <=> 2-(alpha-Hydroxyethyl)thiamine diphosphate + CO2 (R00014, EC 1.2.4.1). Catalysed by pyruvate dehydrogenase E1 component: aceE (HOP40_17525), HOP40_31930.
(2) 2-(alpha-Hydroxyethyl)thiamine diphosphate + Enzyme N6-(lipoyl)lysine <=> [Dihydrolipoyllysine-residue acetyltransferase] S-acetyldihydrolipoyllysine + Thiamin diphosphate (R03270, EC 1.2.4.1). Catalysed by pyruvate dehydrogenase E1 component: aceE, HOP40_31930.
(3) [Dihydrolipoyllysine-residue acetyltransferase] S-acetyldihydrolipoyllysine <=> Acetyl-CoA + Enzyme N6-(dihydrolipoyl)lysine. Acetyl-CoA + Enzyme N6-(dihydrolipoyl)lysine <=> CoA + [Dihydrolipoyllysine-residue acetyltransferase] S-acetyldihydrolipoyllysine (R02569, EC 2.3.1.12). Catalysed by pyruvate dehydrogenase E2 component (dihydrolipoyllysine-residue acetyltransferase): sucB (HOP40_18835), sucB (HOP40_26745).
  Alternative to steps 1-3: Pyruvate => Acetyl-CoA. Pyruvate + CoA + NAD+ <=> Acetyl-CoA + CO2 + NADH + H+ (R00209, EC 1.2.1.104). Catalysed by pyruvate dehydrogenase E1 component: aceE, HOP40_31930; dihydrolipoyl dehydrogenase: lpdA (HOP40_18840), lpdA (HOP40_26750); pyruvate dehydrogenase E2 component (dihydrolipoyllysine-residue acetyltransferase): sucB. Alternatively: 2 Reduced ferredoxin + Acetyl-CoA + CO2 + 2 H+ <=> 2 Oxidized ferredoxin + Pyruvate + CoA (R01196, EC 1.2.7.11). Catalysed by 2-oxoglutarate/2-oxoacid ferredoxin oxidoreductase subunit alpha: HOP40_11665; 2-oxoglutarate/2-oxoacid ferredoxin oxidoreductase subunit beta: HOP40_11660.
(4) Enzyme N6-(dihydrolipoyl)lysine <=> Enzyme N6-(lipoyl)lysine. Enzyme N6-(dihydrolipoyl)lysine + NAD+ <=> Enzyme N6-(lipoyl)lysine + NADH + H+ (R07618, EC 1.8.1.4). Catalysed by dihydrolipoyl dehydrogenase: lpdA.

## Further reactions
  alpha-D-Glucose <=> beta-D-Glucose (R01602, EC 5.1.3.3). Catalysed by aldose 1-epimerase: HOP40_08220, HOP40_22390.
  beta-D-Glucose => beta-D-Glucose 6-phosphate. ATP + beta-D-Glucose <=> ADP + beta-D-Glucose 6-phosphate (R01600, EC 2.7.1.2). Catalysed by glucokinase: HOP40_30535, HOP40_33500.
  beta-D-Glucose => beta-D-Glucose 6-phosphate. Polyphosphate + beta-D-Glucose <=> Polyphosphate + beta-D-Glucose 6-phosphate (R02187, EC 2.7.1.63). Catalysed by polyphosphate glucokinase: HOP40_19045.
  alpha-D-Glucose 6-phosphate <=> beta-D-Glucose 6-phosphate (R02739, EC 5.3.1.9). Catalysed by glucose-6-phosphate isomerase: pgi, HOP40_24235.
  alpha-D-Glucose 6-phosphate <=> beta-D-Fructose 6-phosphate (R02740, EC 5.3.1.9). Catalysed by glucose-6-phosphate isomerase: pgi, HOP40_24235.
  D-Fructose 6-phosphate <=> D-Fructose 1,6-bisphosphate. Diphosphate + D-Fructose 6-phosphate <=> Orthophosphate + D-Fructose 1,6-bisphosphate (R00764, EC 2.7.1.90). Catalysed by ATP-dependent phosphofructokinase / diphosphate-dependent phosphofructokinase: HOP40_14020.
  Pyruvate <=> Phosphoenolpyruvate. ATP + Pyruvate + H2O <=> AMP + Phosphoenolpyruvate + Orthophosphate (R00199, EC 2.7.9.2). Catalysed by pyruvate, water dikinase: HOP40_31785, HOP40_31790.
  Pyruvate <=> Phosphoenolpyruvate. ATP + Pyruvate + Orthophosphate <=> AMP + Phosphoenolpyruvate + Diphosphate (R00206, EC 2.7.9.1). Catalysed by pyruvate, orthophosphate dikinase: HOP40_18090, HOP40_24145, HOP40_26860, HOP40_28575.
  Acetate => Acetyl-CoA. ATP + Acetate + CoA <=> AMP + Diphosphate + Acetyl-CoA (R00235, EC 6.2.1.1). Catalysed by acetyl-CoA synthetase: HOP40_05360, acs (HOP40_05785), HOP40_07765, HOP40_18635, HOP40_30895, HOP40_31645.
  Acetaldehyde <=> Acetate. Acetaldehyde + NAD+ + H2O <=> Acetate + NADH + H+ (R00710, EC 1.2.1.3). Catalysed by aldehyde dehydrogenase (NAD+): HOP40_12855, HOP40_15695, HOP40_18120, HOP40_21530, HOP40_27515, HOP40_32730.
  Acetaldehyde <=> Acetate. Acetaldehyde + NADP+ + H2O <=> Acetate + NADPH + H+ (R00711, EC 1.2.1.-). Catalysed by aldehyde dehydrogenase: HOP40_09620.
  Ethanol <=> Acetaldehyde. Ethanol + NADP+ <=> Acetaldehyde + NADPH + H+ (R00746, EC 1.1.1.2). Catalysed by alcohol dehydrogenase (NADP+): HOP40_19185.
  Ethanol <=> Acetaldehyde. Ethanol + NAD+ <=> Acetaldehyde + NADH + H+ (R00754, EC 1.1.1.1). Catalysed by S-(hydroxymethyl)glutathione dehydrogenase / alcohol dehydrogenase: HOP40_32725; alcohol dehydrogenase, propanol-preferring: HOP40_15880.
  D-Glucose 1-phosphate <=> alpha-D-Glucose 6-phosphate (R00959, EC 5.4.2.2). Catalysed by phosphoglucomutase: HOP40_31975.
  Ethanol <=> Acetaldehyde. Ethanol + 2 Ferricytochrome c <=> 2 Ferrocytochrome c + Acetaldehyde + 2 H+ (R05198, EC 1.1.2.8). Catalysed by alcohol dehydrogenase (cytochrome c): HOP40_27960.

## Compounds on the reference map, across all species
Pyruvate; Acetyl-CoA; D-Glucose; Acetate; Oxaloacetate; Thiamin diphosphate; Phosphoenolpyruvate; Acetaldehyde; D-Fructose 6-phosphate; D-Glucose 1-phosphate; Glycerone phosphate; D-Glyceraldehyde 3-phosphate; (S)-Lactate; 3-Phospho-D-glycerate; beta-D-Glucose; 3-Phospho-D-glyceroyl phosphate; alpha-D-Glucose; D-Fructose 1,6-bisphosphate; Ethanol; 2-Phospho-D-glycerate; alpha-D-Glucose 6-phosphate; 2,3-Bisphospho-D-glycerate; beta-D-Glucose 6-phosphate; Salicin; 2-(alpha-Hydroxyethyl)thiamine diphosphate; Arbutin; Arbutin 6-phosphate; Salicin 6-phosphate; Enzyme N6-(lipoyl)lysine; Enzyme N6-(dihydrolipoyl)lysine; [Dihydrolipoyllysine-residue acetyltransferase] S-acetyldihydrolipoyllysine

## Modules complete in this genome
  Glycolysis, core module involving three-carbon compounds (M00002)
  Gluconeogenesis, oxaloacetate => fructose-6P (M00003)
  Glycolysis (Embden-Meyerhof pathway), glucose => pyruvate (M00001)
  Pyruvate oxidation, pyruvate => acetyl-CoA (M00307)

## Related pathways
  Citrate cycle (TCA cycle); Pentose phosphate pathway; Starch and sucrose metabolism; Pyruvate metabolism; Propanoate metabolism; Carbon fixation by Calvin cycle
